Organism: Nocardioides albus. Proteins placed by automatic annotation (unreviewed entries).

Sub-pathway: 1-deoxy-D-xylulose 5-phosphate from D-glyceraldehyde 3-phosphate and pyruvate
Step 1 of 1: 1-deoxy-D-xylulose-5-phosphate synthase (EC 2.2.1.7). Genes: dxs (FHS12_004313, A0A7W5FAI7)
  D-glyceraldehyde 3-phosphate + pyruvate + H(+) = 1-deoxy-D-xylulose 5-phosphate + CO2 [RHEA:12605]

Pathway: 1-deoxy-D-xylulose 5-phosphate biosynthesis (metabolic intermediate biosynthesis) in Nocardioides albus.
